L-leucine degradation III in Minicystis rosea
Subsystem of Minicystis-rosea (paromita98/RECONSTRUCTION-OF-GENOME-SCALE-METABOLIC-MODEL), a genome-scale metabolic model of Minicystis rosea. It holds 21 reactions and 2 genes.

- NAD + Ethanol ⇌ H+ + NADH + Acetaldehyde in the cytosol. Ethanol:NAD+ oxidoreductase (EC 1.1.1.1), encoded by NZ_CP016211_1_3667514_3666414.
- NAD + Glycerol ⇌ H+ + NADH + D-Glyceraldehyde in the cytosol. Glycerol:NAD+ oxidoreductase (EC 1.1.1.21, 1.1.1.139), encoded by NZ_CP016211_1_14617709_14618524 or NZ_CP016211_1_3667514_3666414.
- 2-Oxoglutarate + L-Leucine ⇌ L-Glutamate + 4MOP in the cytosol. L-Leucine:2-oxoglutarate aminotransferase (EC 2.6.1.42), no gene assigned.
- 2-Oxoglutarate + L-Valine ⇌ L-Glutamate + 3-Methyl-2-oxobutanoate in the cytosol. L-Valine:2-oxoglutarate aminotransferase (EC 2.6.1.42), no gene assigned.
- 2-Oxoglutarate + L-Isoleucine ⇌ L-Glutamate + 3MOP in the cytosol. L-Isoleucine:2-oxoglutarate aminotransferase (EC 2.6.1.42), no gene assigned.
- H+ + 3MOP → CO2 + 2-Methylbutanal in the cytosol. (3S)-3-Methyl-2-oxopentanoate carboxy-lyase (EC 4.1.1.72), no gene assigned.
- NAD + Retinol ⇌ H+ + NADH + Retinal in the cytosol. Retinol:NAD+ oxidoreductase (EC 1.1.1.1), encoded by NZ_CP016211_1_3667514_3666414.
- H+ + NADH + Propanal ⇌ NAD + Optal in the cytosol. Propane-1,3-diol:NAD+ 1-oxidoreductase (EC 1.1.1.1), encoded by NZ_CP016211_1_3667514_3666414.
- NAD + 2-phenylethanol ⇌ H+ + NADH + alpha-Tolualdehyde in the cytosol. Phenylethylalcohol:NAD+ oxidoreductase (EC 1.1.1.90), encoded by NZ_CP016211_1_3667514_3666414.
- NAD + Tyrosol ⇌ H+ + NADH + 4-Hydroxyphenylacetaldehyde in the cytosol. 4-Hydroxyphenylethanol:NAD+ oxidoreductase (EC 1.1.1.90), encoded by NZ_CP016211_1_3667514_3666414.
- NAD + 5beta-Cholestane-3alpha,7alpha,26-triol ⇌ H+ + NADH + 3alpha,7alpha-Dihydroxy-5beta-cholestan-26-al in the cytosol. rxn03282 (EC 1.1.1.1), encoded by NZ_CP016211_1_3667514_3666414.
- NAD + 3,4-Dihydroxyphenylethyleneglycol ⇌ H+ + NADH + 3,4-Dihydroxymandelaldehyde in the cytosol. 3,4-Dihydroxyphenylethyleneglycol:NAD+ oxidoreductase (EC 1.1.1.1), encoded by NZ_CP016211_1_3667514_3666414.
- NAD + Isoamyl alcohol ⇌ H+ + NADH + 3-Methylbutanal in the cytosol. 3-Methylbutanol:NAD(P) oxidoreductase (EC 1.1.1.1), encoded by NZ_CP016211_1_3667514_3666414.
- NAD + 1-Naphthalenemethanol ⇌ H+ + NADH + 1-Naphthaldehyde in the cytosol. 1-hydroxymethylnaphthalene:NAD+ oxidoreductase (EC 1.1.1.1), encoded by NZ_CP016211_1_3667514_3666414.
- NAD + (2-Naphthyl)methanol ⇌ H+ + NADH + 2-Naphthaldehyde in the cytosol. (2-naphthyl)methanol:NAD+ oxidoreductase (EC 1.1.1.1), encoded by NZ_CP016211_1_3667514_3666414.
- H+ + NADH + Chloral hydrate → H2O + NAD + Trichloroethanol in the cytosol. Trichloroethanol:NAD+ oxidoreductase (EC 1.1.1.1), encoded by NZ_CP016211_1_3667514_3666414.
- H+ + NADH + Aldophosphamide ⇌ NAD + Alcophosphamide in the cytosol. alcophosphamide:NAD+ oxidoreductase (EC 1.1.1.1), encoded by NZ_CP016211_1_3667514_3666414.
- NAD + 2-Phenyl-1,3-propanediol monocarbamate ⇌ H+ + NADH + 3-Carbamoyl-2-phenylpropionaldehyde in the cytosol. 2-phenyl-1,3-propanediol monocarbamate:NAD+ oxidoreductase (EC 1.1.1.1), encoded by NZ_CP016211_1_3667514_3666414.
- NAD + 4-Hydroxy-5-phenyltetrahydro-1,3-oxazin-2-one ⇌ H+ + NADH + 5-Phenyl-1,3-oxazinane-2,4-dione in the cytosol. 4-hydroxy-5-phenyltetrahydro-1,3-oxazin-2-one:NAD+ oxidoreductase (EC 1.1.1.1), encoded by NZ_CP016211_1_3667514_3666414.
- NAD + trans-3-Chloro-2-propene-1-ol ⇌ H+ + NADH + 3-Chloroallyl aldehyde in the cytosol. trans-3-Chloro-2-propene-1-ol:NAD+ oxidoreductase (EC 1.1.1.1), encoded by NZ_CP016211_1_3667514_3666414.
- NAD + cis-3-Chloro-2-propene-1-ol ⇌ H+ + NADH + cis-3-Chloroallyl aldehyde in the cytosol. cis-3-Chloro-2-propene-1-ol:NAD+ oxidoreductase (EC 1.1.1.1), encoded by NZ_CP016211_1_3667514_3666414.